# Nucleotide metabolism > pyrimidines > catabolism > pseudouridine catabolic pathway > pseudouridine monophosphate glycosylase (PUMY)

Organism: Daucus carota
Source: MapMan bin assignment (PLAZA 5.0)

Genes assigned to this bin (1):
- DCAR_002091

Identifier: 6.2.4.7.2
Parent bin: Nucleotide metabolism > pyrimidines > catabolism > pseudouridine catabolic pathway
